A KEGG organism pathway
Organism: Drosophila ananassae (Eukaryotes > Animals > Insects > Diptera)
The steps and any description are KEGG's general ones. This genome's genes are matched to them by orthology.

## Reactions
Nicotinate D-ribonucleotide <=> Deamino-NAD+. ATP + Nicotinate D-ribonucleotide <=> Diphosphate + Deamino-NAD+ (R03005, EC 2.7.7.1, 2.7.7.18). Catalysed by nicotinamide mononucleotide adenylyltransferase: Nmnat (6499113).
Deamino-NAD+ => NAD+. ATP + Deamino-NAD+ + L-Glutamine + H2O <=> AMP + Diphosphate + NAD+ + L-Glutamate (R00257, EC 6.3.5.1). Catalysed by NAD+ synthase (glutamine-hydrolysing): Nadsyn (6505012).
Nicotinate D-ribonucleotide <=> Nicotinate. Nicotinate D-ribonucleotide + Diphosphate + ADP + Orthophosphate <=> Nicotinate + 5-Phospho-alpha-D-ribose 1-diphosphate + ATP + H2O + H+ (R01724, EC 6.3.4.21). Catalysed by nicotinate phosphoribosyltransferase: Naprt (6507187).
Nicotinate D-ribonucleotide => Nicotinate D-ribonucleoside. Nicotinate D-ribonucleotide + H2O <=> Nicotinate D-ribonucleoside + Orthophosphate (R03346, EC 3.1.3.5). Catalysed by 5'-nucleotidase: 6496605, Nt5b (6505169); 5'-nucleotidase: veil (6495968), 6495970, 6495971, 6495972.
Nicotinate D-ribonucleoside <=> Nicotinate. Nicotinate D-ribonucleoside + Orthophosphate <=> Nicotinate + alpha-D-Ribose 1-phosphate + H+ (R02295, EC 2.4.2.1). Catalysed by purine-nucleoside phosphorylase: 6507491.
NAD+ => Nicotinamide. NAD+ + H2O <=> Nicotinamide + ADP-ribose (R00102, EC 3.2.2.6). Catalysed by NAD(+) hydrolase SARM1: Sarm (6506590).
Nicotinamide D-ribonucleotide <=> NAD+. ATP + Nicotinamide D-ribonucleotide <=> Diphosphate + NAD+ (R00137, EC 2.7.7.1, 2.7.7.18). Catalysed by nicotinamide mononucleotide adenylyltransferase: Nmnat.
NAD+ => NADP+. ATP + NAD+ <=> ADP + NADP+ (R00104, EC 2.7.1.23). Catalysed by NAD+ kinase: Nadk1b (6494040), Nadk1a (6494042), Nadk2 (6495559).
NAD+ => Nicotinamide. NAD+ + Histone N6-acetyl-L-lysine + H2O <=> Nicotinamide + Histone-L-lysine + O-Acetyl-ADP-ribose + H+ (R10633, EC 2.3.1.286). Catalysed by NAD-dependent protein deacetylase/lipoamidase sirtuin 4: Sirt4 (6503601); NAD-dependent protein deacetylase sirtuin 6: Sirt6 (6500315); NAD-dependent protein deacetylase sirtuin 7: Sirt7 (6499072).
NAD+ => Nicotinamide. NAD+ + Protein N6-acetyl-L-lysine + H2O <=> Nicotinamide + Protein lysine + O-Acetyl-ADP-ribose + H+ (R10634, EC 2.3.1.286). Catalysed by NAD-dependent protein deacetylase/lipoamidase sirtuin 4: Sirt4; NAD-dependent protein deacetylase sirtuin 6: Sirt6; NAD-dependent protein deacetylase sirtuin 7: Sirt7.
Nicotinamide D-ribonucleotide => Nicotinamide-beta-riboside. Nicotinamide D-ribonucleotide + H2O <=> Nicotinamide-beta-riboside + Orthophosphate (R02323, EC 3.1.3.5). Catalysed by 5'-nucleotidase: 6496605, Nt5b; 5'-nucleotidase: veil, 6495970, 6495971, 6495972.
Nicotinamide-beta-riboside <=> Nicotinamide. Nicotinamide-beta-riboside + Orthophosphate <=> Nicotinamide + alpha-D-Ribose 1-phosphate (R02294, EC 2.4.2.1). Catalysed by purine-nucleoside phosphorylase: 6507491.

The pathway described above: Nicotinate and nicotinamide metabolism - Drosophila ananassae
KEGG pathway dan00760
Class: Metabolism > Metabolism of cofactors and vitamins
